Alternate Carbon Metabolism in Izhakiella capsodis N6PO6
Subsystem of EMBL GEMs Izhakiella capsodis N6PO6, a genome-scale metabolic model of Izhakiella capsodis N6PO6. It holds 101 reactions and 85 genes.
The model file names no subsystems; reactions are grouped by the subsystem or pathway that their identifiers have in BiGG, VMH, KEGG or MetaCyc, so a group may be only a fragment of its pathway.

- D-Ribulose 5-phosphate <-> D-Arabinose 5-phosphate in the cytosol. Arabinose-5-phosphate isomerase (EC 5.3.1.13), encoded by WP_092875946.1 or WP_092877121.1.
- 1,4-alpha-D-glucan -> Maltohexaose in the periplasm. Alpha-amylase (periplasm), no gene assigned.
- Arbutin 6-phosphate + H2O -> D-Glucose 6-phosphate + Hydroquinone in the cytosol. Arbutin 6-phosphate glucohydrolase (EC 3.2.1.86), encoded by WP_092876887.1 or WP_092876998.1.
- D-Glucose 1-phosphate <-> D-Glucose 6-phosphate in the cytosol. Phosphoglucomutase (EC 5.4.2.5), encoded by WP_092873553.1 or WP_092875900.1 or WP_092878937.1.
- D-Glucose 6-phosphate + UDPglucose -> H+ + Alpha,alpha'-Trehalose 6-phosphate + UDP in the cytosol. Alpha,alpha-trehalose-phosphate synthase (UDP-forming) (EC 2.4.1.15), encoded by WP_092874341.1.
- H2O + Alpha,alpha'-Trehalose 6-phosphate -> D-Glucose 6-phosphate + D-Glucose in the cytosol. Trehalose-6-phosphate hydrolase (EC 3.2.1.93), encoded by WP_092878281.1.
- H2O + Alpha,alpha'-Trehalose 6-phosphate -> Phosphate + Trehalose in the cytosol. Trehalose-phosphatase (EC 3.1.3.12), encoded by WP_092874338.1 or WP_092874341.1.
- H2O + Trehalose -> 2 D-Glucose in the cytosol. Alpha,alpha-trehalase (EC 3.2.1.28), encoded by WP_092876153.1.
- N-Acetyl-D-galactosamine 1-phosphate + H2O -> N-Acetyl-D-galactosamine + Phosphate in the periplasm. N-acetyl-D-galactosamine 1-phosphatase (periplasm) (EC 3.1.3.10), no gene assigned.
- N-acetylmuramate 6-phosphate + H2O -> N-Acetyl-D-glucosamine 6-phosphate + D-Lactate in the cytosol. N-acetylmuramate 6-phosphate hydrolase (EC 4.2.1.126), encoded by WP_092875948.1.
- N-Acetyl-D-glucosamine 6-phosphate + H2O -> Acetate + D-Glucosamine 6-phosphate in the cytosol. N-acetylglucosamine-6-phosphate deacetylase (EC 3.5.1.25), encoded by WP_092879743.1.
- D-Glucosamine 6-phosphate + H2O -> D-Fructose 6-phosphate + Ammonium in the cytosol. Glucosamine-6-phosphate deaminase (EC 3.5.99.6), encoded by WP_092879690.1.
- D-Fructose 6-phosphate + H2O -> D-Fructose + Phosphate in the cytosol. D-fructose 6-phosphate phosphatase, encoded by WP_092875062.1.
- ATP + D-Fructose -> ADP + D-Fructose 6-phosphate + H+ in the cytosol. Hexokinase (D-fructose:ATP) (EC 2.7.1.4), encoded by WP_092875546.1.
- D-Mannitol 1-phosphate + NAD+ <-> D-Fructose 6-phosphate + H+ + NADH in the cytosol. Mannitol-1-phosphate 5-dehydrogenase (EC 1.1.1.17), encoded by WP_092879463.1.
- D-Mannose 6-phosphate <-> D-Fructose 6-phosphate in the cytosol. Mannose-6-phosphate isomerase (EC 5.3.1.8), encoded by WP_092875090.1.
- N-Acetyl-D-mannosamine 6-phosphate <-> N-Acetyl-D-glucosamine 6-phosphate in the cytosol. N-acetylmannosamine 6-phosphate epimerase (EC 5.1.3.9), no gene assigned.
- Adenosine + H2O -> Adenine + D-Ribose in the cytosol. Adenosine hydrolase (EC 3.2.2.8), encoded by WP_092876578.1.
- ATP + D-Ribose -> ADP + H+ + Alpha-D-Ribose 5-phosphate in the cytosol. Ribokinase (EC 2.7.1.15), encoded by WP_092879038.1.
- Alpha-D-Ribose 1-phosphate <-> Alpha-D-Ribose 5-phosphate in the cytosol. Phosphopentomutase (EC 5.4.2, 5.4.2.2, 5.4.2.7), encoded by WP_092876545.1.
- H2O + Alpha-D-Ribose 5-phosphate -> Phosphate + D-Ribose in the cytosol. Ribose 5-phosphate phosphatase, encoded by WP_092875062.1.
- D-Glyceraldehyde + H+ + NADH <-> Glycerol + NAD+ in the cytosol. Alcohol dehydrogenase (glycerol) (EC 1.1.1.72), encoded by WP_092873633.1 or WP_092877520.1.
- ATP + Glycerol -> ADP + Glycerol 3-phosphate + H+ in the cytosol. Glycerol kinase (EC 2.7.1.30), encoded by WP_092879193.1.
- Glycerol 3-phosphate + NADP+ <-> Dihydroxyacetone phosphate + H+ + NADPH in the cytosol. Glycerol-3-phosphate dehydrogenase (NADP) (EC 1.1.1.94), encoded by WP_092879167.1.
- L-Rhamnulose 1-phosphate <-> Dihydroxyacetone phosphate + L-Lactaldehyde in the cytosol. Rhamnulose-1-phosphate aldolase (EC 4.1.2.19), encoded by WP_092876463.1.
- D-Tagatose 1,6-biphosphate <-> Dihydroxyacetone phosphate + Glyceraldehyde 3-phosphate in the cytosol. Tagatose-bisphosphate aldolase (EC 4.1.2.40), encoded by WP_092875536.1.
- H2O + L-Lactaldehyde + NAD+ -> 2 H+ + L-Lactate + NADH in the cytosol. Lactaldehyde dehydrogenase (EC 1.2.1.22), encoded by WP_092876475.1 or WP_092878391.1.
- H+ + L-Lactaldehyde + NADH <-> (S)-Propane-1,2-diol + NAD+ in the cytosol. Lacaldehyde reductase (S-propane-1,2-diol forming) (EC 1.1.1.77), encoded by WP_092873633.1 or WP_092878977.1.
- Glycerol 3-phosphate + H2O -> Glycerol + Phosphate in the cytosol. Glycerol-3-phosphatase (EC 3.1.3.21), encoded by WP_092875062.1.
- NAD+ + Butanol <-> Butanal + H+ + NADH in the cytosol. Alcohol dehydrogenase (butanol) (EC 1.1.1, 1.1.1.-), encoded by WP_092873633.1.
- Allantoate + 2 H+ + 2 H2O -> CO2 + 2 Ammonium + (-)-Ureidoglycolate in the cytosol. Allantoate amidohydrolase (EC 3.5.3.9), encoded by WP_092875582.1.
- D Arabinose <-> D-Ribulose in the cytosol. L-fucose isomerase (EC 5.3.1.3), encoded by WP_092875880.1.
- H2O + 6pgg c -> D-Glucose 6-phosphate + D-Glucose in the cytosol. 6-phospho-beta-glucosidase, encoded by WP_092876887.1.
- H2O + Cyclic diguanosine monophosphate -> H+ + 5-Phosphoguanylyl(3->5)guanosine in the cytosol. 3,5-cyclic-nucleotide phosphodiesterase, encoded by WP_092874364.1 or WP_092874711.1 or WP_092875962.1 or WP_092879079.1.
- Cytidine + H2O -> Cytosine + D-Ribose in the cytosol. Cytidine hydrolase (EC 3.2.2.8), encoded by WP_092876578.1.
- Diacetylchitobiose-6-phosphate + H2O -> N-Acetyl-D-glucosamine + N-Acetyl-D-glucosamine 6-phosphate in the cytosol. Diacetylchitobiose-6-phosphate hydrolase, no gene assigned.
- 2,4-Dihydroxyhept-2-enedioate -> Pyruvate + Succinic semialdehyde in the cytosol. 2,4-dihydroxyhept-2-ene-1,7-dioic acid aldolase (EC 4.1.2.52), no gene assigned.
- D-tartrate -> H2O + Oxaloacetate in the cytosol. D(-)-tartrate dehydratase (EC 4.2.1.81), encoded by WP_092874439.1 or WP_092875846.1.
- Butanoyl-CoA + FAD + H2O + NAD+ -> Acetoacetyl-CoA + FADH2 + H+ + NADH in the cytosol. Fatty acid oxidation (Butanoyl-CoA ), encoded by WP_092877971.1 and WP_092878630.1.
- ATP + D-Fructose 1-phosphate -> ADP + D-Fructose 1,6-bisphosphate + H+ in the cytosol. Fructose-1-phosphate kinase (EC 2.7.1.56), encoded by WP_092875542.1 or WP_092877506.1.
- Glycerol 2-phosphate + H2O -> Glycerol + Phosphate in the cytosol. Glycerol-2-phosphate phosphatase (EC 3.1.3.19), encoded by WP_092875976.1.
- Beta D-Galactose -> D-Galactose in the periplasm. Aldose-1-epimerase (EC 5.1.3.3), encoded by WP_092873645.1 or WP_092873657.1.
- H2O + Melibiose -> D-Galactose + D-Glucose in the cytosol. A-galactosidase (melibiose) (EC 3.2.1.22), encoded by WP_092875572.1.
- ATP + D-Galactose <-> ADP + Alpha-D-Galactose 1-phosphate + H+ in the cytosol. Galactokinase (EC 2.7.1.6), encoded by WP_092873660.1.
- Alpha-D-Galactose 1-phosphate + UDPglucose <-> D-Glucose 1-phosphate + UDPgalactose in the cytosol. UDPglucose--hexose-1-phosphate uridylyltransferase (EC 2.7.7.12), encoded by WP_092873663.1.
- UDPglucose <-> UDPgalactose in the cytosol. UDPglucose 4-epimerase (EC 5.1.3.2), encoded by WP_092877584.1 or WP_092877615.1 or WP_092879337.1.
- D-Glucarate -> 5-Dehydro-4-deoxy-D-glucarate + H2O in the cytosol. Glucarate dehydratase (EC 4.2.1.40), encoded by WP_092875823.1 or WP_092875825.1.
- 5-Dehydro-4-deoxy-D-glucarate -> 2-Hydroxy-3-oxopropanoate + Pyruvate in the cytosol. 5-dehydro-4-deoxyglucarate aldolase (EC 4.1.2.20), encoded by WP_092875827.1.
- Hydroxypyruvate <-> 2-Hydroxy-3-oxopropanoate in the cytosol. Hydroxypyruvate isomerase (EC 5.3.1.22), encoded by WP_092875566.1.
- 2-Hydroxy-3-oxopropanoate + H+ + NADH <-> (R)-Glycerate + NAD+ in the cytosol. Tartronate semialdehyde reductase (EC 1.1.1.60), encoded by WP_092875829.1.
- Galactitol 1-phosphate + NAD+ <-> H+ + NADH + D-Tagatose 6-phosphate in the cytosol. Galactitol-1-phosphate dehydrogenase (EC 1.1.1.251, 1.1.1.), encoded by WP_092877558.1.
- ATP + D-Tagatose 6-phosphate -> ADP + H+ + D-Tagatose 1,6-biphosphate in the cytosol. Phosphofructokinase (EC 2.7.1.56), encoded by WP_092877506.1 or WP_092879276.1.
- ATP + D-Gluconate -> 6-Phospho-D-gluconate + ADP + H+ in the cytosol. Gluconokinase (EC 2.7.1.12), encoded by WP_092878167.1.
- D-Glucuronate <-> D-Fructuronate in the cytosol. Glucuronate isomerase (D-glucuronate) (EC 5.3.1.12), encoded by WP_092875578.1.
- D-Mannonate + NAD+ <-> D-Fructuronate + H+ + NADH in the cytosol. Mannonate oxidoreductase (EC 1.1.1.57), encoded by WP_092877554.1.
- D-Galacturonate <-> D-Tagaturonate in the cytosol. Glucuronate isomerase (D-galacturonate) (EC 5.3.1.12), encoded by WP_092875578.1.
- H+ + Hydroxypyruvate + NADH -> (R)-Glycerate + NAD+ in the cytosol. Hydroxypyruvate reductase (NADH) (EC 1.1.1.81), encoded by WP_092874425.1 or WP_092878993.1.
- H+ + Hydroxypyruvate + NADPH -> (R)-Glycerate + NADP+ in the cytosol. Hydroxypyruvate reductase (NADPH) (EC 1.1.1.81), encoded by WP_092874425.1 or WP_092878993.1.
- Myo-Inositol + NADP+ <-> H+ + NADPH + 2-Inosose in the cytosol. Ketoinositol reductase, encoded by WP_092874154.1.
- H2O + Lactose -> D-Galactose + D-Glucose in the cytosol. B-galactosidase (EC 3.2.1.23), encoded by WP_092873773.1 or WP_092875754.1 or WP_092875756.1.
- H2O + Lactose -> D-Galactose + D-Glucose in the periplasm. B-galactosidase (EC 3.2.1.23), encoded by WP_092873773.1.
- L-Lyxose -> L-Xylulose in the cytosol. Lyxose isomerase (EC 5.3.1.-), encoded by WP_092876465.1.
- ATP + L-Xylulose -> ADP + H+ + L-Xylulose 5-phosphate in the cytosol. L-xylulokinase (EC 2.7.1.53), no gene assigned.
- L-Xylulose 5-phosphate -> L-Ribulose 5-phosphate in the cytosol. L-xylulose 5-phosphate 3-epimerase (EC 5.1.3.22), no gene assigned.
- L-Ribulose 5-phosphate <-> D-Xylulose 5-phosphate in the cytosol. L-ribulose-phosphate 4-epimerase (EC 5.1.3.4), no gene assigned.
- D-Malate + NAD+ -> CO2 + NADH + Pyruvate in the cytosol. Malate decarboxylating oxidoreductase (decarboxylating) (EC 1.1.1.83), no gene assigned.
- H2O + 2(alpha-D-Mannosyl-6-phosphate)-D-glycerate -> (R)-Glycerate + D-Mannose 6-phosphate in the cytosol. 2-O-alpha-mannosyl-6-phosphate-D-glycerate hydrolase (EC 3.2.1.170), no gene assigned.
- H2O + D-Mannose 6-phosphate -> D-Mannose + Phosphate in the cytosol. Mannose 6-phosphate phosphatase, encoded by WP_092875062.1.
- ATP + D-Mannose -> ADP + H+ + D-Mannose 6-phosphate in the cytosol. Hexokinase (D-mannose:ATP) (EC 2.7.1.7), no gene assigned.
- D-Mannose 1-phosphate <-> D-Mannose 6-phosphate in the cytosol. Phosphomannomutase (EC 5.4.2.8), encoded by WP_092879331.1.
- 2-Methylcitrate -> Cis-2-Methylaconitate + H2O in the cytosol. 2-methylcitrate dehydratase (EC 4.2.1.79), no gene assigned.
- Cis-2-Methylaconitate + H2O <-> Methylisocitrate in the cytosol. 2-methylisocitrate dehydratase (EC 4.2.1.99), encoded by WP_092874687.1 or WP_092876339.1.
- D-Mannonate -> 2-Dehydro-3-deoxy-D-gluconate + H2O in the cytosol. D-mannonate hydrolyase (EC 4.2.1.8), encoded by WP_092875576.1.
- 2-Dehydro-3-deoxy-D-gluconate + ATP -> 2-Dehydro-3-deoxy-D-gluconate 6-phosphate + ADP + H+ in the cytosol. 2-dehydro-3-deoxygluconokinase (EC 2.7.1.45), encoded by WP_092875546.1 or WP_092878749.1.
- 2-Oxobutanoate + CoA -> Formate + Propanoyl-CoA in the cytosol. 2-Oxobutanoate formate lyase (EC 2.3.1.54), encoded by WP_092875918.1 or (WP_092873941.1 and WP_092873944.1) or (WP_092873941.1 and WP_092873944.1 and WP_092875918.1).
- Phosphate + Propanoyl-CoA -> CoA + Propanoyl phosphate in the cytosol. Phosphate acetyltransferase (EC 2.3.1.8), encoded by WP_092877421.1.
- ADP + Propanoyl phosphate <-> ATP + Propionate (n-C3:0) in the cytosol. Propionate kinase (EC 2.7.2.15), encoded by WP_092874338.1.
- ATP + CoA + Propionate (n-C3:0) -> ADP + Phosphate + Propanoyl-CoA in the cytosol. Acetate-CoA ligase (ADP-forming) (EC 6.2.1.13), encoded by WP_092876820.1.
- 2-Phosphoglycolate + H2O -> Glycolate + Phosphate in the cytosol. Phosphoglycolate phosphatase (EC 3.1.3.18), encoded by WP_092874526.1 or WP_092878251.1.
- H2O + Propanal + Ferredoxin (oxidized form 4:2) -> 3 H+ + Propionate (n-C3:0) + Ferredoxin (reduced form 4:2) in the cytosol. Propanal:ferredoxin oxidoreductase, no gene assigned.
- 2-Deoxy-D-ribose 1-phosphate <-> 2-Deoxy-D-ribose 5-phosphate in the cytosol. Phosphopentomutase 2 (deoxyribose) (EC 5.4.2.7), encoded by WP_092876545.1.
- 2-Deoxy-D-ribose 5-phosphate -> Acetaldehyde + Glyceraldehyde 3-phosphate in the cytosol. Deoxyribose-phosphate aldolase (EC 4.1.2.4), encoded by WP_092876549.1.
- L-Rhamnose <-> L-Rhamnulose in the cytosol. L-rhamnose isomerase (EC 5.3.1.14), encoded by WP_092876465.1.
- ATP + L-Rhamnulose -> ADP + H+ + L-Rhamnulose 1-phosphate in the cytosol. Rhamnulokinase (EC 2.7.1.5), encoded by WP_092876467.1.
- H2O + Sucrose -> D-Fructose + D-Glucose in the cytosol. Sucrose hydrolyzing enzyme (EC 3.2.1.48), no gene assigned.
- H2O + Trehalose -> 2 D-Glucose in the periplasm. Alpha,alpha-trehalase (periplasm) (EC 3.2.1.28), encoded by WP_092874433.1.
- H2O + UDP-N-acetyl-D-glucosamine -> N-Acetyl-D-glucosamine 1-phosphate + 2 H+ + UMP in the periplasm. UDP-N-acetyl-D-glucosamine pyrophosphohydrolase (periplasm) (EC 3.6.1.45), no gene assigned.
- H2O + UDPgalactose -> Alpha-D-Galactose 1-phosphate + 2 H+ + UMP in the periplasm. UDPgalactose pyrophosphohydrolase (EC 3.6.1.45), no gene assigned.
- Alpha-D-Galactose 1-phosphate + H2O -> D-Galactose + Phosphate in the periplasm. D-galactose 1-phosphatase (EC 3.1.3.94), encoded by WP_092874080.1.
- H2O + UDPglucose -> D-Glucose 1-phosphate + 2 H+ + UMP in the periplasm. UDPglucose pyrophosphohydrolase (EC 3.6.1.9), no gene assigned.
- H2O + UDP-D-glucuronate -> D-Glucuronate 1-phosphate + 2 H+ + UMP in the periplasm. UDP-D-glucuronate pyrophosphohydrolase (periplasm), no gene assigned.
- H2O + Uridine -> D-Ribose + Uracil in the cytosol. Uridine hydrolase (EC 3.2.2.3), encoded by WP_092876578.1.
- Maltose + Maltotriose -> D-Glucose + Maltotetraose in the cytosol. Amylomaltase (maltotriose) (EC 2.4.1.25), encoded by WP_092878193.1.
- Maltose + Maltotetraose -> D-Glucose + Maltopentaose in the cytosol. Amylomaltase (maltotetraose) (EC 2.4.1.25), encoded by WP_092878193.1.
- Maltose + Maltopentaose -> D-Glucose + Maltohexaose in the cytosol. Amylomaltase (maltopentaose) (EC 2.4.1.25), encoded by WP_092878193.1.
- Maltose + Maltohexaose -> D-Glucose + Maltoheptaose in the cytosol. Amylomaltase (maltohexaose) (EC 2.4.1.25), encoded by WP_092878193.1.
- H2O + Maltoheptaose -> D-Glucose + Maltohexaose in the cytosol. Maltodextrin glucosidase (maltoheptaose) (EC 3.2.1.20), encoded by WP_092875572.1.
- H2O + Maltohexaose -> D-Glucose + Maltopentaose in the cytosol. Maltodextrin glucosidase (maltohexaose) (EC 3.2.1.20), encoded by WP_092875572.1.
- H2O + Maltopentaose -> D-Glucose + Maltotetraose in the cytosol. Maltodextrin glucosidase (maltopentaose) (EC 3.2.1.74), encoded by WP_092875572.1.
- H2O + Maltotetraose -> D-Glucose + Maltotriose in the cytosol. Maltodextrin glucosidase (maltotetraose), encoded by WP_092875572.1.
- H2O + Maltotriose -> D-Glucose + Maltose in the cytosol. Maltodextrin glucosidase (maltotriose) (EC 3.2.1.20), encoded by WP_092875572.1.